Folate biosynthesis in Kushneria marisflavi SW32

Genome GCF_002157205.1 (Gammaproteobacteria); 8 of 9 orthologous groups present.

- FolE, GTP cyclohydrolase I (COG0302; EC 3.5.4.16): B9H00_RS01365 (WP_086899148.1, 184 aa)
- NIF3, GTP cyclohydrolase II (COG0327; EC 3.5.4.16): B9H00_RS15380 (WP_086901387.1, 251 aa)
- PhoA, Alkaline phosphatase (COG1785; EC 3.1.3.1): B9H00_RS13560 (WP_157663226.1, 547 aa)
- FolB, Dihydroneopterin aldolase (COG1539; EC 4.1.2.25): B9H00_RS02875 (WP_086899398.1, 119 aa)
- FolK, 7,8-dihydro-6-hydroxymethylpterin-pyrophosphokinase (COG0801; EC 2.7.6.3): B9H00_RS02880 (WP_086899399.1, 185 aa), B9H00_RS11295 (WP_236944260.1, 140 aa)
- FolP, Dihydropteroate synthase (COG0294; EC 2.5.1.15): B9H00_RS11215 (WP_236944259.1, 284 aa)
- FolC, Folylpolyglutamate synthase/Dihydrofolate synthase (COG0285; EC 6.3.2.12;EC 6.3.2.17): B9H00_RS01630 (WP_086899184.1, 421 aa)
- FolA, Dihydrofolate reductase (COG0262; EC 1.5.1.3): B9H00_RS13760 (WP_236944289.1, 175 aa)
Not found in this genome: FolE2 (COG1469)
